L-cysteine biosynthesis in Erythrobacter neustonensis

Class: Amino-acid biosynthesis. Proteins placed by automatic annotation (unreviewed entries).

Sub-pathway: L-cysteine from L-serine
Step 2 of 2: cysteine synthase (EC 2.5.1.47). Genes: A9D12_12035 (A0A192D6Z2)
  O-acetyl-L-serine + hydrogen sulfide = L-cysteine + acetate [RHEA:14829]
